MapMan bin: Protein biosynthesis > aminoacyl-tRNA synthetase activities > phenylalanine-tRNA ligase heterodimer
Species: Oryza alta
Database: MapMan bin assignment (PLAZA 5.0)
Identifier: 17.2.16
Parent bin: Protein biosynthesis > aminoacyl-tRNA synthetase activities
Child terms with annotated genes: Protein biosynthesis > aminoacyl-tRNA synthetase activities > phenylalanine-tRNA ligase heterodimer > subunit alpha (2); Protein biosynthesis > aminoacyl-tRNA synthetase activities > phenylalanine-tRNA ligase heterodimer > subunit beta (2)

Protein biosynthesis > aminoacyl-tRNA synthetase activities > phenylalanine-tRNA ligase heterodimer > subunit alpha (2):
- GWHGAZTO020931
- GWHGAZTO072538

Protein biosynthesis > aminoacyl-tRNA synthetase activities > phenylalanine-tRNA ligase heterodimer > subunit beta (2):
- GWHGAZTO036133
- GWHGAZTO085067
